2697499.4 (emmamglass/ProbioticsAndWomensHealth): Reactions with no subsystem
Organism: Dietzia massiliensis
108 reactions and 165 genes.
Gene identifiers with a prefix, such as dit:C3V38_01430, appear to be sequence matches in KEGG and can belong to other species.

- Citrate <=> Acetate + Oxaloacetate in the cytosol. Citrate Oxaloacetate-Lyase (Forming Acetate From The Pro-S Carboxymethyl Group Of Citrate) (EC 4.1.3.6), encoded by dit:C3V38_01430 or dit:C3V38_15685 or dlu:A6035_10980.
- H2S2O3 + O-Acetyl-L-serine + trdrd <=> Sulfite + Acetate + H+ + L-Cysteine + trdox in the cytosol. O3-Acetyl-L-serine acetate-lyase (adding hydrogen sulfide) (EC 2.5.1.47, 2.5.1.49), encoded by nfa:PNF1_240 or dit:C3V38_07320 or mgy:MGMSRv2__0393 or dit:C3V38_10385.
- 3 H2O + NADP + H2S <=> NADPH + 5 H+ + Sulfite in the cytosol. Hydrogen Sulfide Nadp Oxidoreductase, encoded by smar:SM39_0123.
- 0.5 L-Alanine + 0.25 L-Arginine + 0.5 L-Asparagine + 0.5 L-Aspartate + 0.05 L-Cysteine + 0.25 L-Glutamine + 0.5 L-Glutamate + 0.5 Glycine + 0.05 L-Histidine + 0.5 L-Isoleucine + 0.5 L-Leucine + 0.5 L-Lysine + 0.25 L-Methionine + 0.5 L-Phenylalanine + 0.25 L-Proline + 0.5 L-Serine + 0.5 L-Threonine + 0.05 L-Tryptophan + 0.25 L-Tyrosine + 0.5 L-Valine + H2O + 20 ATP => Protein biosynthesis + 20 ADP + 20 Phosphate in the cytosol. Protein biosynthesis, no gene assigned.
- 0.4 Protein biosynthesis + 0.15 RNA transcription + 0.05 DNA replication + 0.05 Lipid + 0.2 Cofactor Pool + 20 H2O + 20 ATP => Biomass + 20 ADP + 20 Phosphate in the cytosol. Biomass Reaction, no gene assigned.
- 2 Reducedferredoxin + 2 H+ <=> 2 Oxidizedferredoxin + H2 in the cytosol. (FeFe)-hydrogenase (EC 1.12.7.2, 1.12.99.-), encoded by nth:Nther_0884 or ppd:Ppro_3524 or bih:BIP78_0246 or atm:ANT_22050.
- CO2 + H+ + Succinyl-CoA + Reducedferredoxin <=> CoA + 2-Oxoglutarate + Oxidizedferredoxin in the cytosol. 2-oxoglutarate synthase (EC 1.2.7.3), encoded by dit:C3V38_08680 or dit:C3V38_08675.
- 7 H+ + Selenite + 6 Reducedferredoxin <=> 3 H2O + Selenide + 6 Oxidizedferredoxin in the cytosol. Hydrogen-sulfide:ferredoxin oxidoreductase (EC 1.8.7.1), encoded by dit:C3V38_07090.
- Neurosporene + H2 => zeta-Carotene in the cytosol. Zeta Carotene Hydrogen Donor Oxygen Oxidoreductase, encoded by aau:AAur_0318 or pei:H9L10_12890.
- 12 Reduced-ferredoxins + 40 H2O + 40 ATP + N2 <=> 12 Oxidized-ferredoxins + 40 ADP + 40 Phosphate + 2 NH3 + 26 H+ + 3 H2 in the cytosol. rxn41598_c (EC 1.18.6.2), no gene assigned.
- Adenosine 3-5-bisphosphate + H2O => Phosphate + AMP in the cytosol. 3'(2'),5'-BISPHOSPHATE-NUCLEOTIDASE-RXN (EC 3.1.3.7), encoded by dal:Dalk_2742 or dlu:A6035_03450 or dlu:A6035_11135 or dlu:A6035_12300 or dlu:A6035_08730.
- 2 GTP <=> cdiGMP + 2 PPi + 2 H+ in the cytosol. Pled (EC 2.7.7.65), encoded by gba:J421_2715 or fra:Francci3_2523 or azz:DEW08_14620 or cfus:CYFUS_007056 or fgg:FSB75_09435 or man:A11S_2105 or pcay:FRD00_28285 or dau:Daud_0377 or pcay:FRD00_14370 or ank:AnaeK_3557.
- 2 S + Protein N6-(octanoyl)lysine + S-Adenosyl-L-methionine <=> L-Methionine + 5'-Deoxyadenosine + Protein N6-(lipoyl)lysine + H+ in the cytosol. Protein N6 Octanoyl Lysine Sulfur Sulfurtransferase, encoded by dit:C3V38_11905.
- FAD + (25S)-3alpha,7alpha,12alpha-Trihydroxy-5beta-cholestan-26-oyl-CoA <=> FADH2 + 3alpha,7alpha,12alpha-Trihydroxy-5beta-cholest-24-enoyl-CoA in the cytosol. R04592 (EC 1.3.99.-), encoded by mlb:MLBr02563 or mjl:Mjls_4688 or mva:Mvan_2342.
- 3alpha,7alpha-Dihydroxy-5beta-cholestanoyl-CoA + FAD <=> 3alpha,7alpha-Dihydroxy-5beta-cholest-24-enoyl-CoA + FADH2 in the cytosol. rxn03129 (EC 1.3.99.-), encoded by mlb:MLBr02563 or mjl:Mjls_4688 or mva:Mvan_2342.
- Dihydrolipoamide + NAD <=> Lipoamide + NADH + H+ in the cytosol. Dihydrolipoamide Dehydrogenase (EC 1.8.1.4), encoded by dit:C3V38_03330 or opr:Ocepr_1753 or cthm:CFE_2278 or lic:LIC_11803 or chrs:EAG08_01925.
- Pyruvate + H+ + Lipoamide => S-Acetyldihydrolipoamide + CO2 in the cytosol. PYRUVATEDECARB-RXN (EC 1.2.4.1), encoded by dlu:A6035_06045.
- H+ + 3-Methyl-2-oxobutanoate + Lipoamide => S-(2-Methylpropionyl)-dihydrolipoamide + CO2 in the cytosol. 3-Methyl-2-Oxobutanoate:Lipoamide Oxidoreductase(Decarboxylating And Acceptor-2-Methylpropanoylating) (EC 1.2.4.4), encoded by stq:Spith_2022.
- 2-Oxo-3-methylvalerate + H+ + Lipoamide <=> S-(2-Methylbutanoyl)-dihydrolipoamide + CO2 in the cytosol. 2-oxoisovalerate dehydrogenase, putative / 3-methyl-2-oxobutanoate dehydrogenase, putative / branched-chain alpha-keto acid dehydrogenase E1 alpha subunit, putative (EC 1.2.4.4), encoded by stq:Spith_2022.
- Monocarboxylic acid amide + H2O <=> NH3 + Carboxylic acid in the cytosol. Monocarboxylic acid amide amidohydrolase (EC 3.5.1.4), encoded by mvq:MYVA_1393 or dit:C3V38_13565 or lagg:B0E33_10030 or dit:C3V38_01200 or dlu:A6035_03035 or fbt:D770_25305.
- O2 + L-Malate => H2O2 + Oxaloacetate in the cytosol. Malate Oxidase (EC 1.1.3.3), encoded by dit:C3V38_14910.
- Vitamin K + NADH + H+ <=> Reduced Vitamin K + NAD in the cytosol. NADH:(quinone-acceptor) oxidoreductase (EC 1.6.5.2), encoded by pkc:PKB_1121 or dat:HRM2_16600 or paut:Pdca_33270 or smac:SMDB11_0236 or emg:BBD33_11400 or sbe:RAAC3_TM7C01G0130.
- Protein serine + Dolichyl phosphate D-mannose <=> Dolichyl phosphate + O-D-Mannosylprotein + H+ in the cytosol. Dolichyl-phosphate-D-mannose:protein O-D-mannosyltransferase (EC 2.4.1.109), encoded by dit:C3V38_01000.
- N-Acetylmuramoyl-Ala + H2O <=> N-Acetyl-D-muramoate + L-Alanine in the cytosol. N-Acetylmuramoyl-Ala amidohydrolase (EC 3.5.1.28), encoded by cth:Cthe_0605 or dit:C3V38_06375 or micg:GJV80_20440 or mfun:GXM21_06390 or tfr:BR63_01620.
- L-methylmalonyl-CoA + NADPH + 4 H+ + Acyl-CoA <=> Multi-methyl-branched acyl-CoA + H2O + NADP + CoA + CO2 in the cytosol. Acyl-CoA:methylmalonyl-CoA C-acyltransferase (decarboxylating, oxoacyl- and enoyl-reducing) (EC 2.3.1.111), encoded by mmic:RN08_3240 or mfj:MFLOJ_16850 or mcv:BN43_40648 or fal:FRAAL1289.
- CTP + tRNA with a 3' cytidine <=> tRNA with a 3' CC + PPi + H+ in the cytosol. CTP:tRNA cytidylyltransferase (EC 2.7.7.72), encoded by gfo:GFO_2283 or sthr:BXT84_05315.
- tRNA with a 3' CC + ATP <=> tRNA with a 3' CCA end + PPi + H+ in the cytosol. ATP:tRNA adenylyltransferase (EC 2.7.7.72), encoded by gfo:GFO_2283 or sthr:BXT84_05315.
- 2-Propyn-1-al + H2O + NAD <=> Propynoate + NADH + 2 H+ in the cytosol. 2-Propyn-1-al:NAD+ oxidoreductase (EC 1.2.1.3), encoded by dit:C3V38_04240 or sld:T261_0279 or lkm:EFP84_06865.
- Plastoquinol-9 + 2 Oxidized plastocyanin <=> Plastoquinone A + 2 Reduced plastocyanin + 2 H+ in the cytosol. Plastoquinol:oxidized-plastocyanin oxidoreductase (EC 1.10.9.1), encoded by gbm:Gbem_1088 or theu:HPC62_06390.
- Plastoquinol-1 + 2 Oxidized plastocyanin <=> Plastoquinone-1 + 2 H+ + 2 Reduced plastocyanin in the cytosol. Plastoquinol:oxidized-plastocyanin oxidoreductase (EC 1.10.9.1), encoded by gbm:Gbem_1088 or theu:HPC62_06390.
- ATP + Adenylylselenate <=> 3'-Phosphoadenylylselenate + ADP + H+ in the cytosol. ATP:adenylylsulfate 3'-phosphotransferase (EC 2.7.1.25), encoded by bbt:BBta_6984 or boi:BLM15_06860 or rpx:Rpdx1_0803 or azc:AZC_0928 or alus:STSP2_00020 or dit:C3V38_02295 or brc:BCCGELA001_32535.
- Acyl-[acyl-carrier protein] + NADP <=> trans-2,3-Dehydroacyl-[acyl-carrier protein] + NADPH + H+ in the cytosol. 1.3.1.10-RXN (EC 1.3.1.104, 1.3.1.39), encoded by ami:Amir_4851.
- Citrate <=> Isocitrate in the cytosol. Aconitate Hydratase, Glyoxysome (EC 4.2.1.3), encoded by dlu:A6035_12570 or dit:C3V38_02495 or dit:C3V38_13905.
- 5beta-Cholestane-3alpha,7alpha,26-triol + NAD <=> NADH + H+ + 3alpha,7alpha-Dihydroxy-5beta-cholestan-26-al in the cytosol. rxn03282 (EC 1.1.1.1), encoded by bxe:Bxe_B2518 or esi:Exig_1536 or ncl:C5F47_08205 or bpe:BP0777 or rpb:RPB_1148.
- 3alpha,7alpha-Dihydroxy-5beta-cholestan-26-al + H2O + NAD <=> 3alpha,7alpha-Dihydroxy-5beta-cholestanate + NADH + 2 H+ in the cytosol. 3alpha,7alpha-Dihydroxy-5beta-cholestan-26-al:NAD+ oxidoreductase (EC 1.2.1.3), encoded by dit:C3V38_04240 or sld:T261_0279 or lkm:EFP84_06865.
- Methanol + H2O2 => Formaldehyde + 2 H2O in the cytosol. Methanol Hydrogen Peroxide Oxidoreductase (EC 1.11.1.21, 1.11.1.6, 1.11.1.7), encoded by rsa:RSal33209_0845 or dit:C3V38_06765 or dlu:A6035_14525 or dit:C3V38_08425.
- UDP-L-arabinofuranose <=> UDP-L-arabinose in the cytosol. Os03g0599800 protein (EC 5.4.99.30), encoded by dit:C3V38_07610.
- 4-Carboxy-4-hydroxy-2-oxoadipate <=> 4-Carboxy-2-oxo-3-hexenedioate + H2O in the cytosol. 4-Carboxy-4-hydroxy-2-oxoadipate hydro-lyase (EC 4.2.1.80), encoded by dit:C3V38_09220.
- dTDPglucose <=> dTDP-galactose in the cytosol. dTDPglucose 4-epimerase (EC 5.1.3.2), encoded by dlu:A6035_12295 or dit:C3V38_08750 or dit:C3V38_13205 or csan:E3227_01710 or cai:Caci_0994 or dit:C3V38_03125 or malg:MALG_05076.
- Cyanoglycoside + H2O <=> Cyanohydrin + D-Glucose in the cytosol. Cyanoglycoside glucohydrolase (EC 3.2.1.21), encoded by psei:GCE65_08370 or lxy:O159_27230 or cbe:Cbei_3868 or mfol:DXT68_14260.
- D-Glucose + Galactose => LACT + H2O in the cytosol. B-Galactosidase (EC 3.2.1.108, 3.2.1.23), encoded by alus:STSP2_02529.
- D-Glucuronyl-N-acetyl-1,3-beta-D-galactosaminylproteoglycan + UDP-N-acetyl-D-galactosamine <=> N-Acetyl-beta-D-galactosaminyl-1,4-beta-D-glucuronyl-N-acetyl-1,3- beta-D-galactosaminylproteoglycan + UDP in the cytosol. Udp-N-Acetyl-D-Galactosamine:D-Glucuronyl-N-Acetyl-1,3-Beta-D-Galactosaminylproteoglycan Beta-1,4-N-Acetylgalactosaminyltransferase (EC 2.4.1.175), encoded by aym:YM304_30210.
- 2-Dehydro-D-galactonate + NADP <=> 2,5-diketo-D-gluconate + NADPH + H+ in the cytosol. 2-dehydro-L-idonate:NADP+ 5-oxidoreductase (EC 1.1.1.274), encoded by dit:C3V38_13915.
- (R)-3-Hydroxyacyl-CoA <=> H2O + trans-2-Enoyl-CoA in the cytosol. (3R)-3-hydroxyacyl-CoA hydro-lyase (EC 4.2.1.119), encoded by pcay:FRD00_09620.
- 4a-Hydroxytetrahydrobiopterin <=> Dihydrobiopterin + H2O in the cytosol. 4a-hydroxytetrahydrobiopterin hydro-lyase (EC 4.2.1.96), encoded by dit:C3V38_08095.
- N-Acyl-L-homoserine lactone + H2O <=> N-Acyl-L-homoserine + H+ in the cytosol. N-acyl-L-homoserine-lactone lactonohydrolase (EC 3.1.1.81), encoded by bsol:FSW04_00045.
- 2-Hydroxyethyl-ThPP + Pyruvate <=> TPP + (2S)-2-hydroxy-2-methyl-3-oxobutanoate in the cytosol. (S)-2-Acetolactate pyruvate-lyase (carboxylating) (EC 2.2.1.6), encoded by dit:C3V38_15315 or dit:C3V38_15310 or bho:D560_3089 or dlu:A6035_11995 or smar:SM39_0062.
- 2-Oxobutyrate + 2-Hydroxyethyl-ThPP <=> 2-Aceto-2-hydroxybutanoate + TPP in the cytosol. (S)-2-Aceto-2-hydroxybutanoate pyruvate-lyase (carboxylating) (EC 2.2.1.6), encoded by dit:C3V38_15315 or dit:C3V38_15310 or bho:D560_3089 or dlu:A6035_11995 or smar:SM39_0062.
- Pyruvate + 2-Hydroxyethyl-ThPP <=> TPP + ALCTT in the cytosol. 2-Acetolactate pyruvate-lyase (carboxylating) (EC 2.2.1.6), encoded by dit:C3V38_15315 or dit:C3V38_15310 or bho:D560_3089 or dlu:A6035_11995 or smar:SM39_0062.
- ATP + N-Acetyl-beta-D-glucosamine <=> 2-acetamido-2-deoxy-1-O-phosphonato-alpha-D-glucopyranose + ADP + H+ in the cytosol. ATP:N-acetyl-D-glucosamine 1-phosphotransferase (EC 2.7.1.162), encoded by mro:MROS_1678 or bof:FQV39_15830.
- H2O + 1,3-Bisphospho-D-glycerate => Phosphate + H+ + 3-Phosphoglycerate in the cytosol. Acylphosphatase (EC 3.6.1.7), encoded by dit:C3V38_15100.
- tRNA uridine + C15812 + ATP <=> tRNA containing s2U + C15811 + PPi + AMP in the cytosol. [enzyme]-S-sulfanylcysteine:tRNA-uridine sulfurtransferase(ATP-hydrolysing) (EC 2.8.1.4), encoded by dlu:A6035_09270.
- NADP + 6-O-phosphonato-alpha-D-glucopyranose <=> NADPH + H+ + 6-phospho-D-glucono-1-5-lactone in the cytosol. Glucose 6-Phosphate Dehydrogenase (G6P-A) (EC 1.1.1.49), encoded by dlu:A6035_08085 or smar:SM39_2240 or dit:C3V38_11120.
- 14 Farnesylfarnesylgeraniol + 37 1-4-Dihydroxy-2-naphthoate <=> 27 CO2 + 14 PPi + 135 H+ + 47 2dmmq7 in the cytosol. R05617_c, encoded by dit:C3V38_02150.
- Cobalt-precorrin 6B + 2 S-Adenosyl-L-methionine <=> Cobalt-precorrin 8 + CO2 + 2 S-Adenosyl-homocysteine + H+ in the cytosol. precorrin-6Y C5,15-methyltransferase (decarboxylating) (EC 2.1.1.132), encoded by mka:MK1037.
- Purine + Ribose 1-phosphate => Nebularine + Phosphate in the cytosol. Purine-Nucleoside:Phosphate Ribosyltransferase (EC 2.4.2.1), encoded by dlu:A6035_04750.
- Ethanol + Q <=> Acetaldehyde + QH2 in the cytosol. ethanol:quinone oxidoreductase (EC 1.1.5.5), encoded by sers:SERRSCBI_10145 or kmi:VW41_06530.
- L-2-Amino-4-(hydroxymethylphosphinyl)butanoate + Acetyl-CoA <=> N-Acetylphinothricin + CoA + H+ in the cytosol. acetyl-CoA:phosphinothricin N-acetyltransferase (EC 2.3.1.183), encoded by stp:Strop_0082.
- NADPH + 5 H+ + Geranylgeranyl diphosphate <=> NADP + Phytyl diphosphate in the cytosol. Geranylgeranyl Reductase, encoded by tsy:THSYN_31555.
- 2 Obtusifoliol + 2 NADPH + 3 O2 => 2 delta8,14 -Sterol + 2 H2O + 2 NADP + 2 Formate + 4 H+ in the cytosol. Sterol Nadph Oxygen Oxidoreductase 14 Methyl Cleaving, encoded by metu:GNH96_14140 or samy:DB32_006288.
- 2 Lanosterol + 2 NADPH + 3 O2 => 2 4,4-Dimethyl-5alpha-cholesta-8,14,24-trien-3beta-ol + 2 H2O + 2 NADP + 2 Formate + 4 H+ in the cytosol. Lanosterol Nadph Oxygen Oxidoreductase 14 Methyl Cleaving, encoded by metu:GNH96_14140 or samy:DB32_006288.
- Sphingosine 1-phosphate + 2 H+ <=> Phosphoethanolamine + Hexadecanal in the cytosol. Pyridoxal-Dependent Decarboxylase Family Protein (EC 4.1.2.27), encoded by dlu:A6035_07970.
- H2O + NAD + UDP-glucose => NADH + 4 H+ + UDPglucuronate in the cytosol. Udp Glucose Nad 6 Oxidoreductase, encoded by diz:CT688_14520 or dpc:A6048_15190.
- N-Acetyl-beta-D-galactosaminyl-(1->4)-beta-D- glucuronosylproteoglycan + UDPglucuronate <=> beta-D-Glucuronosyl-(1->3)-N-acetyl-beta-D-galactosaminyl-(1->4)- beta-D-glucuronosylproteoglycan + UDP in the cytosol. Alpha-D-Glucuronate:N-Acetyl-Beta-D-Galactosaminyl-(1->4)-Beta-D-Glucuronosyl-Proteoglycan 3-Beta-Glucuronosyltransferase (EC 2.4.1.226), encoded by aym:YM304_30210.
- H2O + ATP + Selenomethionine <=> Se-Adenosylselenomethionine + Phosphate + PPi + H+ in the cytosol. Atp:L-Selenomethione S-Adenosyltransferase (EC 2.5.1.6), encoded by dit:C3V38_14185.
- Starch <=> Dextrin in the cytosol. Alpha-Amylase, Amy3, Putative / 1,4-Alpha-D-Glucan Glucanohydrolase, Putative (EC 3.2.1.1), encoded by dlu:A6035_03350.
- Se-Methylselenocysteine + (5-L-Glutamyl)-peptide <=> 5-L-Glutamyl-Se-methylselenocysteine + Peptide in the cytosol. (5-L-Glutamyl)-Peptide:Se-Methylselenocysteine 5-Glutamyltransferase (EC 2.3.2.2), encoded by dlu:A6035_15920 or smar:SM39_0366.
- Leukotriene C4 + H2O <=> LTD4 + 2-Aminoglutaric acid in the cytosol. gamma-glutamyltranspeptidase family protein (EC 2.3.2.2), encoded by dlu:A6035_15920 or smar:SM39_0366.
- 2-Aminoglutaric acid + H+ + L-3-Cyanoalanine => gamma-Glutamyl-3-aminopropiononitrile + H2O + CO2 in the cytosol. Gamma Glutamyl Beta Aminopropiononitrile Amidohydrolase, encoded by dlu:A6035_15920 or smar:SM39_0366.
- D-GlcA-beta-(1->2)-D-Man-alpha-(1->3)-D-Glc-beta-(1->4)-D-Glc-alpha-1-diphospho-ditrans,octacis-undecaprenol + GDP-mannose <=> D-Man-beta-(1,4)- GlcA-beta-(1,2)-D-Man-alpha-(1,3)-D-Glc-beta-(1,4)-Glc-alpha-1-diphosphoundecaprenol + GDP in the cytosol. GDP-mannose:GlcA-beta-(1->2)-D-Man-alpha-(1->3)-D-Glc-beta-(1->4)-D-Glc-alpha-1-diphospho-ditrans,octacis-undecaprenol 4-beta-mannosyltransferase (EC 2.4.1.251), encoded by aer:AERYTH_15490.
- 3-Oxo-2-methylpropanoate + NAD + CoA <=> NADH + CO2 + Propionyl-CoA in the cytosol. 2-Methyl-3-oxopropanoate:NAD+ oxidoreductase (CoA-propanoylating) (EC 1.2.1.27), encoded by dit:C3V38_01830.
- Base Q + tRNA guanine <=> tRNA queuine + Guanine in the cytosol. tRNA-guanine:queuine tRNA-ribosyltransferase (EC 2.4.2.29), encoded by dlu:A6035_02165.
- (2Z,6Z,10Z,14Z,18Z,22Z,26Z,30Z,34E,38E)-3,7,11,15,19,23,27,31,35,39,43-undecamethyltetratetraconta-2,6,10,14,18,22,26,30,34,38,42-undecaen-1-yl phosphate + UDP-glucose <=> alpha-D-Glucopyranosyl-diphospho-ditrans,octacis-undecaprenol + UMP in the cytosol. UDP-glucose:ditrans,octacis-undecaprenyl-phosphate glucose phosphotransferase (EC 2.7.8.31), encoded by nha:Nham_3064 or blag:BLTE_15470.
- H2O + 2 NAD + L-Histidinol <=> 2 NADH + 3 H+ + L-Histidine in the cytosol. Histidinol dehydrogenase (EC 1.1.1.23), encoded by dit:C3V38_12555.
- H+ + 5 PRPP + 3 Quinolinate => 13 CO + 6 PPi + 3 Nicotinate ribonucleotide in the cytosol. Nicotinate Nucleotide Pyrophosphate Phosphoribosyltransferase Carboxylating, encoded by dit:C3V38_12350.
- Se-Adenosylselenohomocysteine + H2O <=> Selenohomocysteine + Adenosine in the cytosol. Se-Adenosylselenohomocysteine hydrolase (EC 3.3.1.1), encoded by dit:C3V38_10675 or smar:SM39_0774.
- Aldoxime <=> R-CN + H2O in the cytosol. Acetaldehyde oxime hydro-lyase (EC 4.99.1.5), encoded by noh:G5V57_16060.
- NAD + 4-(Phosphonooxy)-threonine => NADH + CO2 + 3-Amino-2-oxopropyl phosphate in the cytosol. 4-(phosphonooxy)threonine:NAD oxidoreductase (EC 1.1.1.262), encoded by rhj:HZY79_12550.
- 1,2-Diacyl-sn-glycerol dihexadecanoyl + UDP-glucose <=> Monoglucosyl-1,2 dipalmitoylglycerol + UDP in the cytosol. palmitoyl-UDP-glucosyltransferase (monoglucosyl), no gene assigned.
- UDP-glucose + Monoglucosyl-1,2 dipalmitoylglycerol <=> Diglucosyl-1,2 dipalmitoylglycerol + UDP in the cytosol. palmitoyl-UDP-glucosyltransferase (diglucosyl), no gene assigned.
- 0.005 Phosphatidylglycerophosphate ditetradecanoyl + 0.005 Phosphatidylglycerophosphate dihexadecanoyl + 0.005 Phosphatidylglycerol dioctadecanoyl + 0.005 Diglucosyl-1,2 dimyristoylglycerol + 0.005 Monoglucosyl-1,2 dimyristoylglycerol + 0.005 Diglucosyl-1,2 dipalmitoylglycerol + 0.005 Monoglucosyl-1,2 dipalmitoylglycerol => Lipid in the cytosol. Lipid composition, no gene assigned.
- CDP-1,2-ditetradecanoylglycerol + H2O <=> 1,2-ditetradecanoyl-sn-glycerol 3-phosphate + CMP + H+ in the cytosol. CDP-Diacylglycerol pyrophostatase (n-C14:0) (EC 3.6.1.26), no gene assigned.
- 1,2-Diacyl-sn-glycerol ditetradecanoyl + ATP <=> ADP + 1,2-ditetradecanoyl-sn-glycerol 3-phosphate in the cytosol. diacylglycerol kinase (n-C14:0) (EC 2.7.1.107), no gene assigned.
- 1-tetradecanoyl-sn-glycerol 3-phosphate + H+ + Myristoyl-ACP <=> 1,2-ditetradecanoyl-sn-glycerol 3-phosphate + ACP in the cytosol. 1-tetradecanoyl-sn-glycerol 3-phosphate O-acyltransferase (n-C14:0) (EC 2.3.1.51), no gene assigned.
- Glycerol-3-phosphate + Myristoyl-ACP <=> 1-tetradecanoyl-sn-glycerol 3-phosphate + ACP in the cytosol. glycerol-3-phosphate acyltransferase (C14:0) (EC 2.3.1.15), no gene assigned.
- Octadecanoyl-ACP + H+ + Glycerol-3-phosphate <=> 1-octadecanoyl-sn-glycerol 3-phosphate + ACP in the cytosol. glycerol-3-phosphate acyltransferase (C18:0) (EC 2.3.1.15), no gene assigned.
- Palmitoyl-ACP + 1-hexadecanoyl-sn-glycerol 3-phosphate + H+ <=> 1,2-dihexadecanoyl-sn-glycerol 3-phosphate + ACP in the cytosol. 1-hexadecanoyl-sn-glycerol 3-phosphate O-acyltransferase (n-C16:0) (EC 2.3.1.51), no gene assigned.
- 1-octadecanoyl-sn-glycerol 3-phosphate + 2 H+ + Octadecanoyl-ACP <=> 1,2-dioctadecanoyl-sn-glycerol 3-phosphate + ACP in the cytosol. 1-octadecanoyl-sn-glycerol 3-phosphate O-acyltransferase (n-C18:0) (EC 2.3.1.51), no gene assigned.
- 16 NADPH + 15 H+ + Acetoacetyl-ACP + 7 Malonyl-acyl-carrierprotein- <=> 8 H2O + 16 NADP + 7 CO2 + 7 ACP + Octadecanoyl-ACP in the cytosol. Fatty Acid Biosynthesis (N-C18:0), no gene assigned.
- cardiolipin tetraoctadecanoyl + H2O <=> 1,2-dioctadecanoyl-sn-glycerol 3-phosphate + Phosphatidylglycerol dioctadecanoyl in the cytosol. cardiolipin hydrolase (periplasm, n-C18:0), no gene assigned.
- 2 Phosphatidylglycerol dioctadecanoyl <=> Glycerol + cardiolipin tetraoctadecanoyl in the cytosol. cardiolipin synthase (periplasmic, n-C18:0), no gene assigned.
- ATP + 1,2-Diacyl-sn-glycerol dihexadecanoyl <=> 1,2-dihexadecanoyl-sn-glycerol 3-phosphate + ADP in the cytosol. diacylglycerol kinase (n-C16:0) (EC 2.7.1.107), no gene assigned.
- CDP-1,2-dihexadecanoylglycerol + H2O <=> CMP + H+ + 1,2-dihexadecanoyl-sn-glycerol 3-phosphate in the cytosol. CDP-Diacylglycerol pyrophostatase (n-C16:0) (EC 3.6.1.26), no gene assigned.
- Dimethylglycine + H2O + O2 => H2O2 + Formaldehyde + Sarcosine in the cytosol. N,N-Dimethylglycine:oxygen oxidoreductase (demethylating) (EC 1.5.3.10), no gene assigned.
- H+ + Glycerol-3-phosphate + Palmitoyl-CoA <=> 1-hexadecanoyl-sn-glycerol 3-phosphate + CoA in the cytosol. Glycerol-3-Phosphate: Acyl-Coa Acyltransferase (16:0) (EC 2.3.1.15), no gene assigned.
- CDP-1,2-dihexadecanoylglycerol + Glycerol-3-phosphate <=> CMP + Phosphatidylglycerophosphate dihexadecanoyl in the cytosol. Phosphatidylglycerol synthase (n-C16:0) (EC 2.7.8.5), no gene assigned.
- 0.005 Mn2+ + 0.005 Ca2+ + 0.005 K+ + 0.005 BIOT + 0.005 PAN + 0.005 Pyridoxol + 0.005 Folate + 0.005 Nicotinamide + 0.005 ABEE + 0.005 Riboflavin + 0.005 Thiamin + 0.005 Co2+ + 0.005 Mg + 0.005 Na+ + 0.005 Fe2+ + 0.005 Cl- + 0.005 Acetyl-CoA + 0.0005 CoA + 0.0005 FAD + 0.005 NAD + 0.005 NADH + 0.005 NADP + 0.005 NADPH + 0.005 ATP + 0.005 ADP + 0.5 Phosphate + 0.005 PPi + 0.005 GTP + 0.005 GDP => Cofactor Pool in the cytosol. Cofactor Pool, no gene assigned.
- dATP + 0.5 dCTP + TTP + 0.5 dGTP + 4 ATP + H2O => DNA replication + 4 ADP + 4 Phosphate + PPi in the cytosol. DNA replication, no gene assigned.
- 2 Choline + O2 => 2 Betaine aldehyde + 2 H2O in the cytosol. Choline:oxygen 1-oxidoreductase (EC 1.1.3.17), no gene assigned.
- H2O [extracellular] + ATP [cytosol] + 2 K+ [extracellular] + 3 Na+ [extracellular] <=> ADP [cytosol] + Phosphate [cytosol] + H+ [cytosol] + 2 K+ [cytosol] + 3 Na+ [cytosol]. Sodium Pump (EC 3.6.3.9, 7.2.2.l), no gene assigned.
- 0.5 CTP + 0.5 UTP + 2 ATP + 0.5 GTP + H2O => RNA transcription + 2 ADP + 2 Phosphate + PPi in the cytosol. RNA transcription, no gene assigned.
- Glycerol-3-phosphate + CDP-1,2-ditetradecanoylglycerol <=> CMP + Phosphatidylglycerophosphate ditetradecanoyl in the cytosol. Phosphatidylglycerol synthase (n-C14:0) (EC 2.7.8.5), no gene assigned.
- UDP-glucose + 1,2-Diacyl-sn-glycerol ditetradecanoyl <=> UDP + Monoglucosyl-1,2 dimyristoylglycerol in the cytosol. myristoyl-UDP-glucosyltransferase (monoglucosyl), no gene assigned.
- UDP-glucose + Monoglucosyl-1,2 dimyristoylglycerol <=> UDP + Diglucosyl-1,2 dimyristoylglycerol in the cytosol. myristoyl-UDP-glucosyltransferase (diglucosyl), no gene assigned.
- H2CO3 + Holo-[carboxylase] + ATP <=> Carboxybiotin-carboxyl-carrier protein + ADP + Phosphate + H+ in the cytosol. biotin carboxylase (EC 6.3.4.14), encoded by dit:C3V38_01180 or dit:C3V38_10555.
- Acetyl-CoA + Carboxybiotin-carboxyl-carrier protein <=> Malonyl-CoA + Holo-[carboxylase] in the cytosol. Acetyl-Coa Carboxylase (Biotin-Dependent) (EC 6.4.1.2), encoded by lfr:LC40_0226 or dlu:A6035_06025.
- Nitrite + 2 Cytochrome c3+ + H2O <=> 2 Cytochrome c2+ + Nitrate + 3 H+ in the cytosol. Nitrite:(acceptor) oxidoreductase (EC 1.7.99.4), encoded by cej:GC089_14510 or strc:AA958_29025 or mtuc:J113_12080 or scx:AS200_11115 or dlu:A6035_04175.
- O2 + 4 H+ + 4 Cytochrome c2+ <=> 2 H2O + 4 Cytochrome c3+ in the cytosol. Cytochrome C Oxidase (EC 1.7.2.1, 1.9.3.1), encoded by dit:C3V38_11020 or dit:C3V38_12020 or cqf:GBG65_17490 or dit:C3V38_11970 or dit:C3V38_04145.

Genes: dit:C3V38_01430, dit:C3V38_15685, dlu:A6035_10980, alus:STSP2_02529, nth:Nther_0884, ppd:Ppro_3524, bih:BIP78_0246, atm:ANT_22050, dal:Dalk_2742, dlu:A6035_03450, dlu:A6035_11135, dlu:A6035_12300, dlu:A6035_08730, gba:J421_2715, fra:Francci3_2523, azz:DEW08_14620, cfus:CYFUS_007056, fgg:FSB75_09435, man:A11S_2105, pcay:FRD00_28285, dau:Daud_0377, pcay:FRD00_14370, ank:AnaeK_3557, dit:C3V38_11905, dit:C3V38_01180, dit:C3V38_10555, mlb:MLBr02563, mjl:Mjls_4688, mva:Mvan_2342, dit:C3V38_03330, opr:Ocepr_1753, cthm:CFE_2278, lic:LIC_11803, chrs:EAG08_01925, mvq:MYVA_1393, dit:C3V38_13565, lagg:B0E33_10030, dit:C3V38_01200, dlu:A6035_03035, fbt:D770_25305, dit:C3V38_14910, lfr:LC40_0226, dlu:A6035_06025, pkc:PKB_1121, dat:HRM2_16600, paut:Pdca_33270, smac:SMDB11_0236, emg:BBD33_11400, sbe:RAAC3_TM7C01G0130, cej:GC089_14510, strc:AA958_29025, mtuc:J113_12080, scx:AS200_11115, dlu:A6035_04175, dit:C3V38_08680, dit:C3V38_08675, dit:C3V38_11020, dit:C3V38_12020, cqf:GBG65_17490, dit:C3V38_11970, dit:C3V38_04145, dit:C3V38_01000, cth:Cthe_0605, dit:C3V38_06375, micg:GJV80_20440, mfun:GXM21_06390, tfr:BR63_01620, mmic:RN08_3240, mfj:MFLOJ_16850, mcv:BN43_40648, fal:FRAAL1289, gfo:GFO_2283, sthr:BXT84_05315, nfa:PNF1_240, dit:C3V38_07320, mgy:MGMSRv2__0393, dit:C3V38_10385, dit:C3V38_04240, sld:T261_0279, lkm:EFP84_06865, gbm:Gbem_1088, theu:HPC62_06390, bbt:BBta_6984, boi:BLM15_06860, rpx:Rpdx1_0803, azc:AZC_0928, alus:STSP2_00020, dit:C3V38_02295, brc:BCCGELA001_32535, ami:Amir_4851, dlu:A6035_12570, dit:C3V38_02495, dit:C3V38_13905, bxe:Bxe_B2518, esi:Exig_1536, ncl:C5F47_08205, bpe:BP0777, rpb:RPB_1148, rsa:RSal33209_0845, dit:C3V38_06765, dlu:A6035_14525, dit:C3V38_08425, dit:C3V38_07610, dit:C3V38_09220, dlu:A6035_12295, dit:C3V38_08750, dit:C3V38_13205, csan:E3227_01710, cai:Caci_0994, dit:C3V38_03125, malg:MALG_05076, psei:GCE65_08370, lxy:O159_27230, cbe:Cbei_3868, mfol:DXT68_14260, aym:YM304_30210, dit:C3V38_13915, pcay:FRD00_09620, dit:C3V38_08095, bsol:FSW04_00045, dit:C3V38_15315, dit:C3V38_15310, bho:D560_3089, dlu:A6035_11995, smar:SM39_0062, mro:MROS_1678, bof:FQV39_15830, dit:C3V38_15100, dlu:A6035_09270, dlu:A6035_08085, smar:SM39_2240, dit:C3V38_11120, smar:SM39_0123, dit:C3V38_02150, mka:MK1037, dit:C3V38_07090, dlu:A6035_04750, sers:SERRSCBI_10145, kmi:VW41_06530, stp:Strop_0082, tsy:THSYN_31555, dlu:A6035_06045, metu:GNH96_14140, samy:DB32_006288, dlu:A6035_07970, diz:CT688_14520, dpc:A6048_15190, dit:C3V38_14185, dlu:A6035_03350, stq:Spith_2022, dlu:A6035_15920, smar:SM39_0366, aer:AERYTH_15490, dit:C3V38_01830, dlu:A6035_02165, nha:Nham_3064, blag:BLTE_15470, dit:C3V38_12555, dit:C3V38_12350, aau:AAur_0318, pei:H9L10_12890, dit:C3V38_10675, smar:SM39_0774, noh:G5V57_16060, rhj:HZY79_12550